TRNA-queuosine biosynthesis in Aedoeadaptatus ivorii

Class: tRNA modification. Proteins placed by automatic annotation (unreviewed entries).

Member: tRNA-guanosine(34) preQ1 transglycosylase (EC 2.4.2.29). Genes: tgt (NCTC13079_00856, A0A448V1X7)
  7-aminomethyl-7-carbaguanine + guanosine(34) in tRNA = 7-aminomethyl-7-carbaguanosine(34) in tRNA + guanine [RHEA:24104]
Member: S-adenosylmethionine:tRNA ribosyltransferase-isomerase (EC 2.4.99.17). Genes: queA (NCTC13079_00857, A0A3S5C2H5)
  7-aminomethyl-7-carbaguanosine(34) in tRNA + S-adenosyl-L-methionine = epoxyqueuosine(34) in tRNA + adenine + L-methionine + 2 H(+) [RHEA:32155]
